Biotin biosynthesis in Candidatus Moduliflexus flocculans

Class: Cofactor biosynthesis. Proteins placed by automatic annotation (unreviewed entries).

Sub-pathway: 7,8-diaminononanoate from 8-amino-7-oxononanoate (SAM route)
Step 1 of 1: adenosylmethionine--8-amino-7-oxononanoate transaminase (EC 2.6.1.62). Genes: bioA (U14_04716, A0A0S6W4M8)
  (8S)-8-amino-7-oxononanoate + S-adenosyl-L-methionine = S-adenosyl-4-methylsulfanyl-2-oxobutanoate + (7R,8S)-7,8-diammoniononanoate [RHEA:16861]

Sub-pathway: biotin from 7,8-diaminononanoate
Step 1 of 2: dethiobiotin synthase (EC 6.3.3.3). Genes: bioD (U14_03513, A0A081BPE6)
  (7R,8S)-7,8-diammoniononanoate + CO2 + ATP = (4R,5S)-dethiobiotin + ADP + phosphate + 3 H(+) [RHEA:15805]
  (7R,8S)-8-amino-7-(carboxyamino)nonanoate + ATP = (4R,5S)-dethiobiotin + ADP + phosphate + H(+) [RHEA:63684]
Step 2 of 2: biotin synthase (EC 2.8.1.6). Genes: bioB (U14_02348, A0A0S6VUE2)
  (4R,5S)-dethiobiotin + (sulfur carrier)-SH + 2 reduced [2Fe-2S]-[ferredoxin] + 2 S-adenosyl-L-methionine = (sulfur carrier)-H + biotin + 2 5'-deoxyadenosine + 2 L-methionine + 2 oxidized [2Fe-2S]-[ferredoxin] [RHEA:22060]

Not placed at a step:
Member: malonyl-[acyl-carrier protein] O-methyltransferase (EC 2.1.1.197). Genes: bioC (U14_02345, A0A0S6VYC3)
  malonyl-[ACP] + S-adenosyl-L-methionine = malonyl-[ACP] methyl ester + S-adenosyl-L-homocysteine [RHEA:17105]
